MapMan bin: Vesicle trafficking > post-Golgi trafficking > vesicle tethering > RAB-GTPase activities > F-class RAB GTPase
Species: Marchantia polymorpha
Database: MapMan bin assignment (PLAZA 5.0)
Identifier: 22.3.4.1.6
Parent bin: Vesicle trafficking > post-Golgi trafficking > vesicle tethering > RAB-GTPase activities

Genes assigned to this bin (2):
- Mapoly0036s0134
- Mapoly0077s0027
